AGORA2 Lachnospira multipara ATCC 19207: Purine synthesis
Organism: Lachnospira multipara ATCC 19207
11 reactions and 10 genes.
Reactions are grouped by the subsystem they have in other AGORA2 strains.

reaction | equation | compartment | EC | gene rule | PMID
ADSL1r: adenylsuccinate lyase | N6-(1,2-Dicarboxyethyl)-AMP ⇌ AMP + Fumarate | cytoplasm | 4.3.2.2 | g.209041.CDS.2443 or g.209041.CDS.2443 | -
ADSL2r: adenylosuccinate lyase | (S)-2-[5-Amino-1-(5-phospho-D-ribosyl)imidazole-4-carboxamido]succinate ⇌ 5-Amino-1-(5-Phospho-D-ribosyl)imidazole-4-carboxamide + Fumarate | cytoplasm | 4.3.2.2 | g.209041.CDS.2443 or g.209041.CDS.2443 | -
AICART: Phosphoribosylaminoimidazolecarboxamide Formyltransferase | 10-Formyltetrahydrofolate + 5-Amino-1-(5-Phospho-D-ribosyl)imidazole-4-carboxamide ⇌ 5-Formamido-1-(5-phospho-D-ribosyl)imidazole-4-carboxamide + 5,6,7,8-Tetrahydrofolate | cytoplasm | 2.1.2.3 | g.209041.CDS.1431 and g.209041.CDS.1431 | -
IMPC: IMP Cyclohydrolase | H2O + IMP ⇌ 5-Formamido-1-(5-phospho-D-ribosyl)imidazole-4-carboxamide | cytoplasm | 2.1.2.3, 3.5.4.10 | g.209041.CDS.1431 and g.209041.CDS.1431 | -
GLUPRT: Glutamine Phosphoribosyldiphosphate Amidotransferase | L-glutamine + H2O + 5-Phospho-alpha-D-ribose 1-diphosphate → L-glutamate + Diphosphate + 5-Phospho-beta-D-ribosylamine | cytoplasm | 2.4.2.14 | g.209041.CDS.2357 or g.209041.CDS.519 | -
PRAGS: phosphoribosylglycinamide synthetase | ATP + Glycine + 5-Phospho-beta-D-ribosylamine → ADP + N1-(5-Phospho-D-ribosyl)glycinamide + H+ + phosphate | cytoplasm | 6.3.4.13 | g.209041.CDS.757 | -
GARFTi: phosphoribosylglycinamide formyltransferase, irreversible | 10-Formyltetrahydrofolate + N1-(5-Phospho-D-ribosyl)glycinamide → N2-Formyl-N1-(5-phospho-D-ribosyl)glycinamide + H+ + 5,6,7,8-Tetrahydrofolate | cytoplasm | 2.1.2.2 | g.209041.CDS.154 or g.209041.CDS.154 | -
PRFGS: Phosphoribosylformylglycinamidine Synthase | ATP + N2-Formyl-N1-(5-phospho-D-ribosyl)glycinamide + L-glutamine + H2O → ADP + 2-(Formamido)-N1-(5-phospho-D-ribosyl)acetamidine + L-glutamate + H+ + phosphate | cytoplasm | 6.3.5.3 | unknown gene and g.209041.CDS.351 and g.209041.CDS.351 | -
PRAIS: phosphoribosylaminoimidazole synthase | ATP + 2-(Formamido)-N1-(5-phospho-D-ribosyl)acetamidine → ADP + 5-amino-1-(5-phospho-D-ribosyl)imidazole + 2 H+ + phosphate | cytoplasm | 6.3.3.1 | g.209041.CDS.163 or g.209041.CDS.163 | -
AIRC4: Phosphoribosylaminoimidazole carboxylase | 5-amino-1-(5-phospho-D-ribosyl)imidazole + ATP + Bicarbonate → 5-amino-1-(5-phospho-D-ribosyl)imidazole-4-carboxylate + ADP + H+ + phosphate | cytoplasm | 4.1.1.21 | g.209041.CDS.78 and unknown gene | -
PRASCSi: phosphoribosylaminoimidazolesuccinocarboxamide synthase | 5-amino-1-(5-phospho-D-ribosyl)imidazole-4-carboxylate + L-aspartate + ATP → (S)-2-[5-Amino-1-(5-phospho-D-ribosyl)imidazole-4-carboxamido]succinate + ADP + H+ + phosphate | cytoplasm | 6.3.2.6 | g.209041.CDS.2242 or g.209041.CDS.163 | -